Escherichia coli O157:H7 E32511

Carbohydrate-active enzymes of this genome, by CAZy family (locus or protein name [GenBank protein]).
Taxonomy ID: 83334
Lineage: cellular organisms; Bacteria; Pseudomonadati; Pseudomonadota; Gammaproteobacteria; Enterobacterales; Enterobacteriaceae; Escherichia; Escherichia coli
Glycoside Hydrolases (GH) in 57 proteins; GlycosylTransferases (GT) in 47 proteins; Carbohydrate Esterases (CE) in 5 proteins; Carbohydrate-Binding Modules (CBM) in 8 proteins

GH1 (2): E3170_05835 [QKB16297.1]; E3170_04790 [QKB16112.1]
GH2 (2): E3170_03860 (EbgA) [QKB15952.1]; E3170_22240 [QKB19190.1]
GH3 (2): E3170_08765 (BglX) [QKB16829.1]; E3170_17065 (NagZ) [QKB18272.1]
GH4 (3): E3170_25625 (MelA) [QKB19791.1]; E3170_12485 [QKB17475.1]; E3170_00320 [QKB15295.1]
GH8 (1): E3170_01515 (BcsZ) [QKB15512.1]
GH13 (5): E3170_24995 (TreC) [QKB19679.1]; E3170_14615 (fragment) [QKB17852.1]; E3170_01275 (MalS) [QKB15467.1]; E3170_14620 (fragment) [QKB17853.1]; E3170_11235 (AmyA) [QKB17250.1]
GH23 (4): E3170_04445 (MltC) [QKB20192.1]; E3170_16045 (EmtA) [QKB18091.1]; E3170_24310 (SltY) [QKB19558.1]; E3170_06660 (MltF) [QKB16437.1]
GH23+CBM50+CBM50 (1): E3170_23195 (MltD) [QKB19357.1]
GH24 (10): E3170_15070 [QKB17931.1]; E3170_10275 [QKB17098.1]; E3170_10855 [QKB17187.1]; E3170_18590 [QKB18533.1]; E3170_16830 [QKB18231.1]; E3170_09035 [QKB16878.1]; E3170_06265 (fragment) [QKB16370.1]; E3170_20005 [QKB18789.1]; E3170_13465 [QKB17647.1]; E3170_15490 [QKB18000.1]
GH25 (1): E3170_09330 [QKB16931.1]
GH31 (2): E3170_27050 (YihQ) [QKB20046.1]; E3170_00755 (YicI) [QKB15373.1]
GH32 (1): E3170_07615 [QKB16615.1]
GH37 (2): E3170_01575 (TreF) [QKB15524.1]; E3170_15985 (TreA) [QKB18080.1]
GH63 (1): E3170_03840 [QKB15948.1]
GH65 (1): E3170_14580 (YcjT) [QKB17846.1]
GH73 (1): E3170_17200 (FlgJ) [QKB18299.1]
GH77 (1): E3170_02290 (MalQ) [QKB15657.1]
GH102 (1): E3170_05335 (MltA) [QKB16206.1]
GH103 (1): E3170_05910 [QKB16310.1]
GH104 (2): E3170_09510 [QKB16964.1]; E3170_16380 [QKB18151.1]
GH127 (1): E3170_01245 [QKB15462.1]
GH186 (2): E3170_17360 (MdoG) [QKB20327.1]; E3170_14265 [QKB17787.1]
GHnc (6): E3170_27770 [QKB20415.1]; E3170_28100 [QKB20471.1]; E3170_00535 (EtgA) [QKB15334.1]; E3170_05115 [QKB16168.1]; E3170_01280 [QKB15468.1]; E3170_17120 (YceG) [QKB18283.1]
GT1 (1): E3170_17625 [QKB18370.1]
GT2 (10): E3170_18155 (PgaC) [QKB18457.1]; E3170_09850 [QKB17022.1]; E3170_09755 (WcaA) [QKB17004.1]; E3170_01045 (WaaH) [QKB15424.1]; E3170_01920 [QKB15586.1]; E3170_01505 (BcsA) [QKB15510.1]; E3170_17355 (MdoH) [QKB18328.1]; E3170_09860 [QKB17024.1]; E3170_09775 (WcaE) [QKB17008.1]; E3170_08140 (ArnC) [QKB16713.1]
GT4 (6): E3170_28680 [QKB20567.1]; E3170_09800 (WcaI) [QKB17012.1]; E3170_00980 [QKB15411.1]; E3170_09830 (WcaL) [QKB17018.1]; E3170_01005 [QKB15416.1]; E3170_09875 [QKB17027.1]
GT5 (1): E3170_02210 (GlgA) [QKB15642.1]
GT8 (2): E3170_01000 [QKB15415.1]; E3170_00990 (WaaO) [QKB15413.1]
GT9 (3): E3170_01015 (RfaC) [QKB15418.1]; E3170_00975 (RfaQ) [QKB15410.1]; E3170_01020 (RfaF) [QKB15419.1]
GT19 (1): E3170_23345 (LpxB) [QKB19381.1]
GT20 (1): E3170_11580 (OtsA) [QKB17308.1]
GT26 (1): E3170_27495 (RffM) [QKB20120.1]
GT28 (1): E3170_23790 (MurG) [QKB19465.1]
GT30 (1): E3170_00970 [QKB15409.1]
GT35 (2): E3170_02285 (MalP) [QKB15656.1]; E3170_02215 [QKB15643.1]
GT44 (3): E3170_28515 (ToxB) [QKB20547.1]; E3170_04330 (fragment) [QKB16035.1]; E3170_04335 [QKB16036.1]
GT51 (4): E3170_02390 (MrcA) [QKB15677.1]; E3170_23505 (MrcB) [QKB19411.1]; E3170_03200 (MtgA) [QKB15827.1]; E3170_06855 (PbpC) [QKB16475.1]
GT56 (1): E3170_27505 (RffT) [QKB20122.1]
GT83 (1): E3170_08125 (ArnT) [QKB16710.1]
GT119 (2): E3170_20850 (MrdB) [QKB18929.1]; E3170_23795 (FtsW) [QKB19466.1]
GT120 (1): E3170_27500 (WzyE) [QKB20121.1]
GT121 (1): E3170_01010 (RfaL) [QKB15417.1]
GTnc (4): E3170_21230 (NrfB) [QKB18999.1]; E3170_09765 (WcaC) [QKB17006.1]; E3170_19875 (Nleb2) [QKB18764.1]; E3170_04350 (NleB) [QKB16038.1]
CE4+GH153 (1): E3170_18150 (PgaB) [QKB18456.1]
CE8 (1): E3170_20125 [QKB18809.1]
CE9 (2): E3170_03570 (NagA) [QKB15895.1]; E3170_20660 (NagA) [QKB18902.1]
CE11 (1): E3170_23760 (LpxC) [QKB19459.1]
CBM34+GH13 (1): E3170_21960 (MalZ) [QKB19137.1]
CBM48+GH13 (2): E3170_02200 (GlgX) [QKB15640.1]; E3170_02195 (GlgB) [QKB15639.1]
CBM50 (4): E3170_06105 (KbP) [QKB16343.1]; E3170_04975 [QKB16146.1]; E3170_05715 (NlpD) [QKB16275.1]; E3170_11850 (MepM) [QKB17355.1]